CDP-diacylglycerol biosynthesis in Pseudomonas silesiensis

Class: Phospholipid metabolism. Proteins placed by automatic annotation (unreviewed entries).

Sub-pathway: CDP-diacylglycerol from sn-glycerol 3-phosphate
Step 1 of 3: glycerol-3-phosphate 1-O-acyltransferase (EC 2.3.1.15). Genes: plsB (PMA3_04745, A0A191YNQ7)
  sn-glycerol 3-phosphate + an acyl-CoA = a 1-acyl-sn-glycero-3-phosphate + CoA [RHEA:15325]
Step 2 of 3: 1-acylglycerol-3-phosphate O-acyltransferase (EC 2.3.1.51). Genes: PMA3_20675 (A0A191YX30)
  a 1-acyl-sn-glycero-3-phosphate + an acyl-CoA = a 1,2-diacyl-sn-glycero-3-phosphate + CoA [RHEA:19709]
Step 3 of 3: phosphatidate cytidylyltransferase (EC 2.7.7.41). Genes: PMA3_04845 (A0A191YNS8)
  a 1,2-diacyl-sn-glycero-3-phosphate + CTP + H(+) = a CDP-1,2-diacyl-sn-glycerol + diphosphate [RHEA:16229]
